Ubiquinone biosynthesis in Microvenator marinus V1718

Genome GCF_007993755.1 (Myxococcota); 4 of 9 orthologous groups present.

- UbiA, 4-hydroxybenzoate polyprenyltransferase (COG0382; EC 2.5.1.39): FRD01_RS09655 (WP_146959185.1, 303 aa)
- UbiH, 2-polyprenyl-6-methoxyphenol hydroxylase (COG0654; EC 1.14.13.240): FRD01_RS15165 (WP_146961069.1, 445 aa)
- AarF, Probable protein kinase of UbiI (COG0661): FRD01_RS03280 (WP_146957616.1, 573 aa), FRD01_RS06660 (WP_146958612.1, 456 aa), FRD01_RS09455 (WP_146959147.1, 575 aa), FRD01_RS12970 (WP_146960272.1, 549 aa)
- UbiG, 2-polyprenyl-6-hydroxyphenol methylase (COG2227; EC 2.1.1.222): FRD01_RS03125 (WP_249755956.1, 218 aa), FRD01_RS14850 (WP_283808645.1, 703 aa), FRD01_RS15910 (WP_146961346.1, 250 aa), FRD01_RS16025 (WP_249755673.1, 301 aa), FRD01_RS23145 (WP_146963446.1, 201 aa)
Not found in this genome: UbiC (COG3161), UbiD (COG0043), UbiX (COG0163), COQ7 (COG2941), COQ4 (COG5031)
